EMBL GEMs Chlorobium chlorochromatii CaD3: Histidine metabolism
Organism: Chlorobium chlorochromatii CaD3
10 reactions and 10 genes.
The model file names no subsystems; reactions are grouped by the subsystem or pathway that their identifiers have in BiGG, VMH, KEGG or MetaCyc, so a group may be only a fragment of its pathway.

reaction | equation | compartment | EC | gene rule | PMID
Phosphoribosylpyrophosphate synthetase | ATP + Alpha-D-Ribose 5-phosphate <-> AMP + H+ + 5-Phospho-alpha-D-ribose 1-diphosphate | cytosol | 2.7.6.1 | WP_011362181.1 | -
ATP phosphoribosyltransferase | ATP + 5-Phospho-alpha-D-ribose 1-diphosphate -> Diphosphate + 1-(5-Phosphoribosyl)-ATP | cytosol | 2.4.2.17 | WP_011361263.1 | -
Phosphoribosyl-ATP pyrophosphatase | H2O + 1-(5-Phosphoribosyl)-ATP -> H+ + Diphosphate + 1-(5-Phosphoribosyl)-AMP | cytosol | 3.6.1.31 | - | -
Phosphoribosyl-AMP cyclohydrolase | H2O + 1-(5-Phosphoribosyl)-AMP -> 1-(5-Phosphoribosyl)-5-[(5-phosphoribosylamino)methylideneamino]imidazole-4-carboxamide | cytosol | 3.5.4.19 | WP_011361605.1 | -
1-(5-phosphoribosyl)-5-[(5-phosphoribosylamino)methylideneamino)imidazole-4-carboxamide isomerase | 1-(5-Phosphoribosyl)-5-[(5-phosphoribosylamino)methylideneamino]imidazole-4-carboxamide <-> 5-[(5-phospho-1-deoxyribulos-1-ylamino)methylideneamino]-1-(5-phosphoribosyl)imidazole-4-carboxamide | cytosol | 5.3.1.16 | WP_011361586.1 | -
Imidazole-glycerol-3-phosphate synthase | L-Glutamine + 5-[(5-phospho-1-deoxyribulos-1-ylamino)methylideneamino]-1-(5-phosphoribosyl)imidazole-4-carboxamide -> 5-Amino-1-(5-Phospho-D-ribosyl)imidazole-4-carboxamide + D-erythro-1-(Imidazol-4-yl)glycerol 3-phosphate + L-Glutamate + H+ | cytosol | 4.1.3.- | WP_011361488.1 and WP_011361585.1 | -
Imidazoleglycerol-phosphate dehydratase | D-erythro-1-(Imidazol-4-yl)glycerol 3-phosphate -> H2O + 3-(Imidazol-4-yl)-2-oxopropyl phosphate | cytosol | 4.2.1.19 | WP_011362551.1 | -
Histidinol-phosphate transaminase | L-Glutamate + 3-(Imidazol-4-yl)-2-oxopropyl phosphate -> 2-Oxoglutarate + L-Histidinol phosphate | cytosol | 2.6.1.9 | WP_011362112.1 | -
Histidinol-phosphatase | H2O + L-Histidinol phosphate -> L-Histidinol + Phosphate | cytosol | 3.1.3.15 | WP_011361214.1 or WP_011362551.1 | -
Histidinol dehydrogenase | H2O + L-Histidinol + 2 NAD+ -> 3 H+ + L-Histidine + 2 NADH | cytosol | 1.1.1.23 | WP_011362314.1 | -